Pathway: Vancomycin resistance - Celeribacter baekdonensis
KEGG pathway cbak01502
Organism: Celeribacter baekdonensis (Prokaryotes > Bacteria > Alphaproteobacteria > Celeribacter)
The steps and any description are KEGG's general ones. This genome's genes are matched to them by orthology.
Only part of this genome's gene assignments is listed here.
Class: Human Diseases > Drug resistance: antimicrobial

Genes:
DA792_10930: phospho-N-acetylmuramoyl-pentapeptide-transferase [K01000; EC 2.7.8.13]
alr (DA792_11220): alanine racemase [K01775; EC 5.1.1.1]
murG (DA792_10895): UDP-N-acetylglucosamine--N-acetylmuramyl-(pentapeptide) pyrophosphoryl-undecaprenol N-acetylglucosamine transferase [K02563; EC 2.4.1.227]
